Protein biosynthesis > ribosome biogenesis > rRNA biosynthesis > post-transcriptional rRNA modification > methylation > rRNA guanosine methyltransferase (RID2/Bud23/WBSCR22)
Setaria viridis, MapMan bin assignment (PLAZA 5.0)

Identifier: 17.1.1.2.1.4
Parent bin: Protein biosynthesis > ribosome biogenesis > rRNA biosynthesis > post-transcriptional rRNA modification > methylation

Genes assigned to this bin (1):
- LOC117841445 (18S rRNA (guanine-N(7))-methyltransferase RID2)
